# Starch and sucrose metabolism - Pseudomonas luteola
KEGG pathway plul00500
Organism: Pseudomonas luteola (Prokaryotes > Bacteria > other Gammaproteobacteria > Pseudomonas)
Genes are placed on KEGG's reference pathway by orthology. The organism may not use every step.
Class: Metabolism > Carbohydrate metabolism

Trehalose biosynthesis, D-glucose-1P => trehalose (module M00565, partly present)
(1) D-Glucose 1-phosphate => ADP-glucose. Reaction R00948. No gene is listed for this step.
(2) ADP-glucose => Amylose. ADP-glucose + Amylose <=> ADP + Amylose (R02421, EC 2.4.1.21). Catalysed by starch synthase: glgA (FOB45_15130).
(3) Amylose <=> Starch (R02110, EC 2.4.1.18). Catalysed by 1,4-alpha-glucan branching enzyme: glgB (FOB45_15075).
(4) Starch => Maltodextrin. Starch + n H2O <=> (n+1) Maltodextrin (R11261, EC 3.2.1.68). Catalysed by isoamylase: glgX (FOB45_09250), glgX (FOB45_15100).
(5) Maltodextrin <=> 1-alpha-D-[(1->4)-alpha-D-Glucosyl](n-1)-alpha-D-glucopyranoside (R01824, EC 5.4.99.15). Catalysed by (1->4)-alpha-D-glucan 1-alpha-D-glucosylmutase: treY (FOB45_15115).
(6) 1-alpha-D-[(1->4)-alpha-D-Glucosyl](n-1)-alpha-D-glucopyranoside => alpha,alpha-Trehalose. 1-alpha-D-[(1->4)-alpha-D-Glucosyl](n-1)-alpha-D-glucopyranoside + H2O <=> alpha,alpha-Trehalose + Maltodextrin (R11256, EC 3.2.1.141). Catalysed by maltooligosyltrehalose trehalohydrolase: treZ (FOB45_15125).

Glycogen degradation, glycogen => glucose-6P (module M00855, partly present)
(1) Starch => D-Glucose 1-phosphate. Starch + Orthophosphate <=> Amylose + D-Glucose 1-phosphate (R02111, EC 2.4.1.1). Catalysed by glycogen phosphorylase: FOB45_09245; 4-alpha-glucanotransferase: malQ (FOB45_15120).
(2) D-Glucose 1-phosphate <=> D-Glucose 6-phosphate (R08639, EC 5.4.2.2). Catalysed by phosphoglucomutase: FOB45_06355; phosphomannomutase / phosphoglucomutase: FOB45_24710.

Further reactions
  D-Glucose 1-phosphate => UDP-glucose. UTP + D-Glucose 1-phosphate <=> Diphosphate + UDP-glucose (R00289, EC 2.7.7.9). Catalysed by UTP--glucose-1-phosphate uridylyltransferase: galU (FOB45_16550).
  D-Glucose => D-Glucose 6-phosphate. ATP + D-Glucose <=> ADP + D-Glucose 6-phosphate (R00299, EC 2.7.1.2). Catalysed by glucokinase: FOB45_14720.
  alpha,alpha-Trehalose => D-Glucose. alpha,alpha-Trehalose + H2O <=> 2 D-Glucose (R00010, EC 3.2.1.28). Catalysed by alpha,alpha-trehalase: treA (FOB45_11155).
  D-Glucose 6-phosphate <=> D-Fructose 6-phosphate (R00771, EC 5.3.1.9). Catalysed by glucose-6-phosphate isomerase: FOB45_22885; transaldolase / glucose-6-phosphate isomerase: FOB45_08725.
  UDP-glucose + D-Glucose 6-phosphate => alpha,alpha'-Trehalose 6-phosphate. UDP-glucose + alpha-D-Glucose 6-phosphate <=> UDP + alpha,alpha'-Trehalose 6-phosphate (R02737, EC 2.4.1.15). Catalysed by trehalose 6-phosphate synthase: otsA (FOB45_07350).
  alpha,alpha'-Trehalose 6-phosphate => alpha,alpha-Trehalose. alpha,alpha'-Trehalose 6-phosphate + H2O <=> alpha,alpha-Trehalose + Orthophosphate (R02778, EC 3.1.3.12). Catalysed by trehalose 6-phosphate phosphatase: otsB (FOB45_07345).
  alpha-Maltose 1-phosphate => Amylose. alpha-Maltose 1-phosphate + Amylose(n) <=> Orthophosphate + Amylose(n+2) (R09994, EC 2.4.99.16). Catalysed by starch synthase (maltosyl-transferring): FOB45_15065.
  Cellobiose => D-Glucose. Cellobiose + H2O <=> 2 D-Glucose (R00306, EC 3.2.1.21). Catalysed by beta-glucosidase: FOB45_06540, FOB45_06930, bglX (FOB45_15660), FOB45_16225, FOB45_26705.
  Cellulose => Cellodextrin. Cellulose + H2O <=> Cellulose + Cellodextrin (R11307, EC 3.2.1.4). Catalysed by endoglucanase: FOB45_04790, FOB45_06690, FOB45_06770, FOB45_07685, FOB45_07690, FOB45_14010, FOB45_14900, FOB45_15870, FOB45_19405, FOB45_20870.
  Cellodextrin => Cellobiose + D-Glucose. Cellodextrin + (n-2) H2O <=> (n-2) D-Glucose + Cellobiose (R02887, EC 3.2.1.21). Catalysed by beta-glucosidase: FOB45_06540, FOB45_06930, bglX, FOB45_16225, FOB45_26705.
  Cellodextrin <=> Cellobiose (R11308, EC 3.2.1.4). Catalysed by endoglucanase: FOB45_04790, FOB45_06690, FOB45_06770, FOB45_07685, FOB45_07690, FOB45_14010, FOB45_14900, FOB45_15870, FOB45_19405, FOB45_20870.
  Starch => D-Glucose. Starch + H2O <=> D-Glucose + Starch (R01790, EC 3.2.1.3). Catalysed by glucoamylase: FOB45_05625.
  Starch <=> Dextrin + Maltose (R02112, EC 3.2.1.1). Catalysed by maltose alpha-D-glucosyltransferase / alpha-amylase: treS (FOB45_15070).
  Maltose <=> alpha,alpha-Trehalose (R01557, EC 5.4.99.16). Catalysed by maltose alpha-D-glucosyltransferase / alpha-amylase: treS.
  Maltose => D-Glucose + Amylose. Amylose + n D-Glucose <=> n Maltose (R05196, EC 2.4.1.25). Catalysed by 4-alpha-glucanotransferase: malQ.
  Dextrin => D-Glucose. Dextrin + H2O <=> D-Glucose + Dextrin (R01791, EC 3.2.1.3). Catalysed by glucoamylase: FOB45_05625.
  Maltodextrin => Maltose. Maltodextrin + H2O <=> Maltose (R11262, EC 3.2.1.1). Catalysed by maltose alpha-D-glucosyltransferase / alpha-amylase: treS.
  D-Fructose => D-Fructose 6-phosphate. ATP + D-Fructose <=> ADP + D-Fructose 6-phosphate (R00760, EC 2.7.1.4). Catalysed by fructokinase: FOB45_14755.
  UDP-glucose => Cellulose. UDP-glucose + Cellulose <=> UDP + Cellulose (R02889, EC 2.4.1.12). Catalysed by cellulose synthase (UDP-forming): bcsA (FOB45_11650).
  beta-D-Glucoside => D-Glucose. beta-D-Glucoside + H2O <=> D-Glucose + ROH (R03527, EC 3.2.1.21). Catalysed by beta-glucosidase: FOB45_06540, FOB45_06930, bglX, FOB45_16225, FOB45_26705.

Compounds on the reference map, across all species
UDP-glucose; D-Glucose; D-Fructose 6-phosphate; Sucrose; D-Glucose 6-phosphate; D-Fructose; D-Glucose 1-phosphate; Cellobiose; Maltose; Isomaltose; Starch; Dextran; GDP-glucose; ADP-glucose; CDP-glucose; beta-D-Glucose 1-phosphate; alpha,alpha'-Trehalose 6-phosphate; Amylose; Dextrin; Cellulose; beta-D-Glucoside; 1,3-beta-D-Glucan; Cyclomaltodextrin; alpha,alpha-Trehalose; alpha-D-Glucose 1,6-bisphosphate; Levanbiose; Cellodextrin; Maltodextrin; Sucrose 6'-phosphate; Maltose 6'-phosphate; (2,1-beta-D-Fructosyl)n; 6-Phospho-beta-D-glucosyl-(1,4)-D-glucose; 3-Ketosucrose; Levan; 1-alpha-D-[(1->4)-alpha-D-Glucosyl](n-1)-alpha-D-glucopyranoside; Sucrose 6-phosphate; alpha-Maltose 1-phosphate

Related pathways
  Glycolysis / Gluconeogenesis; Mycolic acid biosynthesis; Amino sugar and nucleotide sugar metabolism
